Organism: Rattus norvegicus

Inferred computationally, by protein orthology, from the curated human pathway; names of forms and residue numbers follow that pathway's proteins.

Steps (the source gives no order):

Reaction 1: AMP binds to gamma subunit of AMP kinase heterotrimer
Equation: AMPK heterotrimer (inactive) + AMP -> AMPK heterotrimer:AMP
Takes place in: nucleoplasm
Where:
  AMPK heterotrimer (inactive) = complex of PRKAG2, PRKAA2, PRKAB2
  AMPK heterotrimer:AMP = complex of PRKAA2, PRKAB2, AMPK gamma2:AMP
  AMPK gamma2:AMP = complex of PRKAG2, AMP
References, PMID: 10698692

Reaction 2: ADIPOQ trimer binds ADIPOR dimers
Equation: ADIPOQ trimer [extracellular region] + ADIPOR dimers [plasma membrane] -> ADIPOQ trimer:ADIPOR dimers [plasma membrane]
Catalysed by: ADIPOQ trimer [extracellular region], receptor ligand activity
Where:
  ADIPOQ trimer = complex of 3 ADIPOQ
  ADIPOR dimers = any of ADIPOR1 dimer, ADIPOR2 dimer, ADIPOR1:ADIPOR2
  ADIPOR1 dimer = complex of 2 Adipor1
  ADIPOR2 dimer = complex of 2 Adipor2
  ADIPOR1:ADIPOR2 = complex of Adipor1, Adipor2
  ADIPOQ trimer:ADIPOR dimers = complex of ADIPOQ trimer, ADIPOR dimers
References, PMID: 12878598, 26578976, 12802337

Members (6): Adipoq, Adipor1, Adipor2, Prkaa2, Prkab2, Prkag2

Name of the pathway: AMPK inhibits chREBP transcriptional activation activity
Reactome R-RNO-163680; GO: regulation of fatty acid biosynthetic process (GO:0042304)

Parent pathway: Integration of energy metabolism

References, PMID: 12829246, 11724780, 15509864, 10698692